Cofactor and Prosthetic Group Biosynthesis in Luminiphilus syltensis NOR5 1B
Subsystem of EMBL GEMs Luminiphilus syltensis NOR5 1B, a genome-scale metabolic model of Luminiphilus syltensis NOR5 1B. It holds 134 reactions and 121 genes.
The model file names no subsystems; reactions are grouped by the subsystem or pathway that their identifiers have in BiGG, VMH, KEGG or MetaCyc, so a group may be only a fragment of its pathway.

1. 4-aminobenzoate synthase, EC 4.1.3.38
   4-amino-4-deoxychorismate -> 4-Aminobenzoate + H+ + Pyruvate  (cytosol)
   Genes: WP_009019883.1 or WP_009020235.1

2. Dihydropteroate synthase, EC 2.5.1.15
   4-Aminobenzoate + 6-hydroxymethyl-dihydropterin pyrophosphate -> Dihydropteroate + Diphosphate  (cytosol)
   Genes: WP_040481609.1

3. Dihydrofolate synthase, EC 6.3.2.17
   ATP + Dihydropteroate + L-Glutamate -> ADP + 7,8-Dihydrofolate + H+ + Phosphate  (cytosol)
   Genes: WP_009021185.1

4. Dihydrofolate reductase, EC 1.5.1.3
   7,8-Dihydrofolate + H+ + Nicotinamide adenine dinucleotide phosphate - reduced <-> Nicotinamide adenine dinucleotide phosphate + 5,6,7,8-Tetrahydrofolate  (cytosol)
   Genes: WP_009019810.1

5. 1-deoxy-D-xylulose 5-phosphate synthase, EC 2.2.1.7
   Glyceraldehyde 3-phosphate + H+ + Pyruvate -> CO2 + 1-deoxy-D-xylulose 5-phosphate  (cytosol)
   Genes: WP_009019307.1

6. 1-deoxy-D-xylulose reductoisomerase, EC 1.1.1.267
   1-deoxy-D-xylulose 5-phosphate + H+ + Nicotinamide adenine dinucleotide phosphate - reduced -> 2-C-methyl-D-erythritol 4-phosphate + Nicotinamide adenine dinucleotide phosphate  (cytosol)
   Genes: WP_040481464.1

7. 2-C-methyl-D-erythritol 4-phosphate cytidylyltransferase, EC 2.7.7.60
   2-C-methyl-D-erythritol 4-phosphate + CTP + H+ -> 4-(cytidine 5'-diphospho)-2-C-methyl-D-erythritol + Diphosphate  (cytosol)
   Genes: WP_040482135.1

8. 4-(cytidine 5'-diphospho)-2-C-methyl-D-erythritol kinase, EC 2.7.1.148
   4-(cytidine 5'-diphospho)-2-C-methyl-D-erythritol + ATP -> 2-phospho-4-(cytidine 5'-diphospho)-2-C-methyl-D-erythritol + ADP + H+  (cytosol)
   Genes: WP_040481568.1

9. 2-C-methyl-D-erythritol 2,4-cyclodiphosphate synthase, EC 4.6.1.12
   2-phospho-4-(cytidine 5'-diphospho)-2-C-methyl-D-erythritol -> 2-C-methyl-D-erythritol 2,4-cyclodiphosphate + CMP  (cytosol)
   Genes: WP_009019435.1

10. 2C-methyl-D-erythritol 2,4 cyclodiphosphate dehydratase
   2-C-methyl-D-erythritol 2,4-cyclodiphosphate + Nicotinamide adenine dinucleotide - reduced -> 1-hydroxy-2-methyl-2-(E)-butenyl 4-diphosphate + H2O + Nicotinamide adenine dinucleotide  (cytosol)
   Genes: WP_040481999.1

11. 1-hydroxy-2-methyl-2-(E)-butenyl 4-diphosphate reductase (dmpp), EC 1.17.1.2
   H+ + 1-hydroxy-2-methyl-2-(E)-butenyl 4-diphosphate + Nicotinamide adenine dinucleotide - reduced -> Dimethylallyl diphosphate + H2O + Nicotinamide adenine dinucleotide  (cytosol)
   Genes: WP_009020257.1

12. Dimethylallyltranstransferase, EC 2.5.1.1
   Dimethylallyl diphosphate + Isopentenyl diphosphate -> Geranyl diphosphate + Diphosphate  (cytosol)
   Genes: WP_009019818.1 or WP_009020611.1

13. Geranyltranstransferase, EC 2.5.1.10
   Geranyl diphosphate + Isopentenyl diphosphate -> Farnesyl diphosphate + Diphosphate  (cytosol)
   Genes: WP_009019818.1 or WP_009020553.1 or WP_009020611.1

14. Heme O synthase, EC 2.5.1.-
   Farnesyl diphosphate + H2O + Protoheme -> Heme O + Diphosphate  (cytosol)
   Genes: WP_009021215.1

15. Octaprenyl pyrophosphate synthase, EC 2.5.1.90
   Farnesyl diphosphate + 5 Isopentenyl diphosphate -> All-trans-Octaprenyl diphosphate + 5 Diphosphate  (cytosol)
   Genes: WP_009021392.1

16. 1,4-dihydroxy-2-naphthoate octaprenyltransferase
   1,4-Dihydroxy-2-naphthoate + All-trans-Octaprenyl diphosphate -> 2-Demethylmenaquinone 8 + CO2 + H+ + Diphosphate  (cytosol)

17. S-adenosylmethione:2-demethylmenaquinone methyltransferase
   2-Demethylmenaquinone 8 + S-Adenosyl-L-methionine -> S-Adenosyl-L-homocysteine + H+ + Menaquinone 8  (cytosol)
   Genes: WP_009019438.1 or WP_009021377.1

18. L-aspartate oxidase
   L-Aspartate + Menaquinone 8 -> H+ + Iminoaspartate + Menaquinol 8  (cytosol)
   Genes: WP_009019586.1

19. Quinolinate synthase, EC 2.5.1.72
   Dihydroxyacetone phosphate + Iminoaspartate -> 2 H2O + Phosphate + Quinolinate  (cytosol)
   Genes: WP_009020931.1

20. Nicotinate-nucleotide diphosphorylase (carboxylating), EC 2.4.2.19
   2 H+ + 5-Phospho-alpha-D-ribose 1-diphosphate + Quinolinate -> CO2 + Nicotinate D-ribonucleotide + Diphosphate  (cytosol)
   Genes: WP_009019183.1

21. Hydroxybenzoate octaprenyltransferase, EC 2.5.1.39
   4-Hydroxybenzoate + All-trans-Octaprenyl diphosphate -> 3-Octaprenyl-4-hydroxybenzoate + Diphosphate  (cytosol)
   Genes: WP_009020609.1

22. Octaprenyl-hydroxybenzoate decarboxylase, EC 4.1.1.98
   3-Octaprenyl-4-hydroxybenzoate + H+ -> 2-Octaprenylphenol + CO2  (cytosol)
   Genes: WP_009020834.1 or WP_009021486.1 or (WP_009020834.1 and WP_009021486.1)

23. 2-Octaprenylphenol hydroxylase
   2-Octaprenylphenol + 0.5 O2 -> 2-Octaprenyl-6-hydroxyphenol  (cytosol)
   Genes: WP_009019520.1

24. Undecaprenyl diphosphate synthase, EC 2.5.1, 2.5.1.31, 2.5.1.
   Farnesyl diphosphate + 8 Isopentenyl diphosphate -> 8 Diphosphate + Undecaprenyl diphosphate  (cytosol)
   Genes: WP_081443854.1

25. Isopentenyl-diphosphate D-isomerase, EC 5.3.3.2
   Isopentenyl diphosphate <-> Dimethylallyl diphosphate  (cytosol)
   Genes: WP_009021600.1

26. 1-hydroxy-2-methyl-2-(E)-butenyl 4-diphosphate reductase (ipdp), EC 1.17.1.2
   H+ + 1-hydroxy-2-methyl-2-(E)-butenyl 4-diphosphate + Nicotinamide adenine dinucleotide - reduced -> H2O + Isopentenyl diphosphate + Nicotinamide adenine dinucleotide  (cytosol)
   Genes: WP_009020257.1

27. Pyridoxine 5'-phosphate synthase
   1-deoxy-D-xylulose 5-phosphate + Nicotinamide adenine dinucleotide + O-Phospho-4-hydroxy-L-threonine -> CO2 + H+ + 2 H2O + Nicotinamide adenine dinucleotide - reduced + Pyridoxine 5'-phosphate + Phosphate  (cytosol)
   Genes: WP_009018867.1 and WP_009020184.1

28. Pyridoxine 5'-phosphate oxidase, EC 1.4.3.5
   O2 + Pyridoxine 5'-phosphate -> Hydrogen peroxide + Pyridoxal 5'-phosphate  (cytosol)
   Genes: WP_009019036.1 or WP_040482604.1 or WP_081443857.1

29. D-alanine transaminase
   D-Alanine + Pyridoxal 5'-phosphate -> Pyridoxamine 5'-phosphate + Pyruvate  (cytosol)
   Genes: WP_009021551.1

30. Hypothetical enyme, EC 3.1.3.74
   H2O + Pyridoxamine 5'-phosphate -> Phosphate + Pyridoxamine  (cytosol)

31. Pyridoxamine 5'-phosphate oxidase, EC 1.4.3.5
   H2O + O2 + Pyridoxamine 5'-phosphate -> Hydrogen peroxide + Ammonium + Pyridoxal 5'-phosphate  (cytosol)
   Genes: WP_009019036.1 or WP_040482604.1 or WP_081443857.1

32. Alanine transaminase
   L-Alanine + Pyridoxal 5'-phosphate -> Pyridoxamine 5'-phosphate + Pyruvate  (cytosol)
   Genes: WP_009021551.1

33. Pyridoxal 5-phosphate phosphatase, EC 3.1.3.74
   H2O + Pyridoxal 5'-phosphate -> Phosphate + Pyridoxal  (cytosol)
   Genes: WP_009019273.1

34. Pyridoxal kinase, EC 2.7.1.35
   ATP + Pyridoxal -> ADP + H+ + Pyridoxal 5'-phosphate  (cytosol)

35. Pyridoxine 5-phosphate phosphatase, EC 3.1.3.74
   H2O + Pyridoxine 5'-phosphate -> Phosphate + Pyridoxine  (cytosol)
   Genes: WP_009019273.1

36. Thiazole phosphate synthesis
   ATP + L-Cysteine + 1-deoxy-D-xylulose 5-phosphate + L-Tyrosine -> 4-Methyl-5-(2-phosphoethyl)-thiazole + L-Alanine + AMP + CO2 + H+ + H2O + Diphosphate + 4-Hydroxy-benzyl alcohol  (cytosol)
   Genes: WP_009021724.1

37. Thiamine-phosphate diphosphorylase, EC 2.5.1.3
   2-Methyl-4-amino-5-hydroxymethylpyrimidine diphosphate + 4-Methyl-5-(2-phosphoethyl)-thiazole + H+ -> Diphosphate + Thiamin monophosphate  (cytosol)

38. Thiamine-phosphate kinase, EC 2.7.4.16
   ATP + Thiamin monophosphate -> ADP + Thiamine diphosphate  (cytosol)
   Genes: WP_009021724.1

39. Thiamin pyrophosphatase, EC 3.6.1.15
   H2O + Thiamine diphosphate -> H+ + Phosphate + Thiamin monophosphate  (cytosol)
   Genes: WP_009018876.1

40. S-adenosylmethione:2-demthylmenaquinole methyltransferase (menaquinone 8), EC 2.1.1.163
   2-Demethylmenaquinol 8 + S-Adenosyl-L-methionine -> S-Adenosyl-L-homocysteine + H+ + Menaquinol 8  (cytosol)
   Genes: WP_009019438.1 or WP_009020202.1

41. Aspartate 1-decarboxylase, EC 4.1.1.15
   L-Aspartate + H+ -> Beta-Alanine + CO2  (cytosol)
   Genes: WP_009019535.1 or WP_009021557.1

42. Pantothenate synthase, EC 6.3.2.1
   Beta-Alanine + ATP + (R)-Pantoate -> AMP + H+ + (R)-Pantothenate + Diphosphate  (cytosol)
   Genes: WP_009018852.1

43. Pantothenate kinase, EC 2.7.1.33
   ATP + (R)-Pantothenate -> D-4'-Phosphopantothenate + ADP + H+  (cytosol)
   Genes: WP_009018924.1

44. Phosphopantothenate-cysteine ligase, EC 6.3.2.5
   D-4'-Phosphopantothenate + CTP + L-Cysteine -> N-((R)-4-Phosphopantothenoyl)-L-cysteine + CMP + H+ + Diphosphate  (cytosol)
   Genes: WP_009020623.1

45. Phosphopantothenoylcysteine decarboxylase, EC 4.1.1.36
   N-((R)-4-Phosphopantothenoyl)-L-cysteine + H+ -> CO2 + Pantetheine 4'-phosphate  (cytosol)
   Genes: WP_009020623.1

46. Pantetheine-phosphate adenylyltransferase, EC 2.7.7.3
   ATP + H+ + Pantetheine 4'-phosphate -> Dephospho-CoA + Diphosphate  (cytosol)
   Genes: WP_009021231.1

47. Dephospho-CoA kinase, EC 2.7.1.24
   ATP + Dephospho-CoA -> ADP + Coenzyme A + H+  (cytosol)
   Genes: WP_009021114.1

48. L-aspartate oxidase
   L-Aspartate + Ubiquinone-8 -> H+ + Iminoaspartate + Ubiquinol-8  (cytosol)
   Genes: WP_009019586.1

49. L-aspartate oxidase, EC 1.5.99
   L-Aspartate + Fumarate -> H+ + Iminoaspartate + Succinate  (cytosol)
   Genes: WP_009019586.1

50. L-aspartate oxidase, EC 1.4.3.16
   L-Aspartate + O2 -> H+ + Hydrogen peroxide + Iminoaspartate  (cytosol)
   Genes: WP_009019586.1

51. Biotin synthase, EC 2.8.1.6
   Dethiobiotin + 2 Sulfur <-> Biotin + Hydrogen sulfide  (cytosol)

52. Cobinamide adenyltransferase, EC 2.5.1.17
   ATP + Cobinamide + H+ <-> Adenosyl cobinamide + Inorganic triphosphate  (cytosol)
   Genes: WP_009019406.1

53. Cob(I)alamin adenosyltransferase, EC 2.5.1.17
   ATP + Cob(I)alamin + H+ <-> Adenosylcobalamin + Inorganic triphosphate  (cytosol)
   Genes: WP_009019406.1

54. Cobinamide adenyltransferase
   ATP + Cobinamide + H2O -> Adenosyl cobinamide + Phosphate + Diphosphate  (cytosol)
   Genes: WP_009019406.1

55. Cob(I)alamin adenosyltransferase, EC 2.5.1.17
   ATP + Cob(I)alamin + H2O -> Adenosylcobalamin + Phosphate + Diphosphate  (cytosol)
   Genes: WP_009019406.1

56. Cyclic pyranopterin monophosphate synthase, EC 4.1.99.18
   GTP + H2O -> Cyclic pyranopterin monophosphate + Diphosphate  (cytosol)

57. Molybdopterin synthase
   Cyclic pyranopterin monophosphate + Cu2+ + 2 MoaD Protein with thiocarboxylate -> 5 H+ + 2 MoaD Protein with carboxylate + Molybdopterin  (cytosol)
   Genes: WP_009021628.1 and WP_040482098.1

58. Molybdopterin synthase sulfurylase
   ATP + H+ + MoaD Protein with carboxylate -> MoaD Protein with bound AMP + Diphosphate  (cytosol)
   Genes: WP_050759395.1

59. MoaD sulfuration (nadh, assumed)
   IscS with bound sulfur + MoaD Protein with bound AMP + Nicotinamide adenine dinucleotide - reduced -> AMP + IscS sulfur acceptor protein + MoaD Protein with thiocarboxylate + Nicotinamide adenine dinucleotide  (cytosol)
   Genes: WP_009020362.1 and WP_040482098.1

60. ISC Cysteine desulfuration
   L-Cysteine + IscS sulfur acceptor protein -> L-Alanine + IscS with bound sulfur  (cytosol)
   Genes: WP_009020362.1

61. Molybdopterin adenylyltransferase, EC 2.7.7.75
   ATP + H+ + Molybdopterin -> Adenylated molybdopterin + Diphosphate  (cytosol)
   Genes: WP_009019070.1

62. Bis-molybdenum cofactor synthase
   Molybdenum cofactor + Adenylated molybdopterin -> AMP + Bis-molybdenum cofactor + Cu2+  (cytosol)
   Genes: WP_009020054.1

63. Bis-molybdopterin guanine dinucleotide synthase (single GDP)
   Bis-molybdenum cofactor + GTP + H+ -> Bis-molybdopterin mono-guanine dinucleotide + Diphosphate  (cytosol)

64. Bis-molybdopterin guanine dinucleotide synthase
   Bis-molybdopterin mono-guanine dinucleotide + GTP + H+ -> Bis-molybdopterin guanine dinucleotide + Diphosphate  (cytosol)

65. Molybdenum cofactor synthase
   2 H+ + Molybdate + Adenylated molybdopterin -> AMP + Cu2+ + H2O + Molybdenum cofactor  (cytosol)
   Genes: WP_009020054.1

66. 3,4-Dihydroxy-2-butanone-4-phosphate synthase, EC 4.1.99.12
   D-Ribulose 5-phosphate -> 3,4-dihydroxy-2-butanone 4-phosphate + Formate + H+  (cytosol)
   Genes: WP_009020146.1 or WP_009020308.1

67. Riboflavin synthase, EC 2.5.1.78
   4-(1-D-Ribitylamino)-5-aminouracil + 3,4-dihydroxy-2-butanone 4-phosphate -> 6,7-Dimethyl-8-(1-D-ribityl)lumazine + 2 H2O + Phosphate  (cytosol)
   Genes: WP_009021419.1

68. Riboflavin synthase, EC 2.5.1.9
   2 6,7-Dimethyl-8-(1-D-ribityl)lumazine -> 4-(1-D-Ribitylamino)-5-aminouracil + Riboflavin  (cytosol)
   Genes: WP_009019766.1

69. Riboflavin kinase, EC 2.7.1.26
   ATP + Riboflavin -> ADP + FMN + H+  (cytosol)
   Genes: WP_009019510.1

70. FMN adenylyltransferase, EC 2.7.7.2
   ATP + FMN + H+ -> Flavin adenine dinucleotide oxidized + Diphosphate  (cytosol)
   Genes: WP_009019510.1

71. FMN reductase, EC 1.5.1.42
   FMN + H+ + Nicotinamide adenine dinucleotide - reduced -> Reduced FMN + Nicotinamide adenine dinucleotide  (cytosol)
   Genes: WP_009018899.1

72. 1,4-dihydroxy-2-napthoyl-CoA synthase
   H+ + O-Succinylbenzoyl-CoA -> 1,4-dihydroxy-2-napthoyl-CoA + H2O  (cytosol)

73. 1,4-dihydroxy-2-napthoyl-CoA thioesterase
   1,4-dihydroxy-2-napthoyl-CoA + H2O -> Coenzyme A + 1,4-Dihydroxy-2-naphthoate + H+  (cytosol)
   Genes: WP_009019249.1

74. Erythrose 4-phosphate dehydrogenase, EC 1.2.1.72
   D-Erythrose 4-phosphate + H2O + Nicotinamide adenine dinucleotide <-> 4-Phospho-D-erythronate + 2 H+ + Nicotinamide adenine dinucleotide - reduced  (cytosol)
   Genes: WP_009020350.1

75. Erythronate 4-phosphate (4per) dehydrogenase, EC 1.1.1.290
   4-Phospho-D-erythronate + Nicotinamide adenine dinucleotide <-> H+ + Nicotinamide adenine dinucleotide - reduced + 2-Oxo-3-hydroxy-4-phosphobutanoate  (cytosol)
   Genes: WP_009019074.1

76. O-Phospho-4-hydroxy-L-threonine:2-oxoglutarate aminotransferase, EC 2.6.1.52
   L-Glutamate + 2-Oxo-3-hydroxy-4-phosphobutanoate <-> 2-Oxoglutarate + O-Phospho-4-hydroxy-L-threonine  (cytosol)
   Genes: WP_009020370.1

77. 4-Hydroxy-L-threonine synthase, EC 4.2.3.1
   H2O + O-Phospho-4-hydroxy-L-threonine -> 4-Hydroxy-L-threonine + Phosphate  (cytosol)
   Genes: WP_040482513.1

78. 4-Hydroxy-L-threonine kinase, EC 2.7.1
   4-Hydroxy-L-threonine + ATP -> ADP + H+ + O-Phospho-4-hydroxy-L-threonine  (cytosol)

79. Gamma-glutamylcysteine synthetase, EC 6.3.2.2
   ATP + L-Cysteine + L-Glutamate -> ADP + Gamma-L-Glutamyl-L-cysteine + H+ + Phosphate  (cytosol)
   Genes: WP_009019730.1

80. Glutathione synthetase, EC 6.3.2.3
   ATP + Gamma-L-Glutamyl-L-cysteine + Glycine -> ADP + Reduced glutathione + H+ + Phosphate  (cytosol)
   Genes: WP_040482335.1

81. Formaldehyde glutathione ligase (spontaneous), EC 4.4.1.22
   Formaldehyde + Reduced glutathione <-> Hydroxymethylglutathione  (cytosol)
   Genes: none (spontaneous)

82. Formaldehyde dehydrogenase, EC 1.1.1, 1.1.1.284
   Hydroxymethylglutathione + Nicotinamide adenine dinucleotide <-> S-Formylglutathione + H+ + Nicotinamide adenine dinucleotide - reduced  (cytosol)
   Genes: WP_009021128.1

83. S-Formylglutathione hydralase, EC 3.1.2.12
   S-Formylglutathione + H2O -> Formate + Reduced glutathione + H+  (cytosol)
   Genes: WP_009021590.1

84. Glutathione oxidoreductase, EC 1.8.1.7
   Oxidized glutathione + H+ + Nicotinamide adenine dinucleotide phosphate - reduced <-> 2 Reduced glutathione + Nicotinamide adenine dinucleotide phosphate  (cytosol)
   Genes: WP_009021103.1

85. Glutathione hydralase (periplasmic), EC 3.4.19, 3.4.19.13
   Reduced glutathione + H2O -> Cys-Gly + L-Glutamate  (periplasm)
   Genes: WP_009021391.1

86. GTP cyclohydrolase I, EC 3.5.4.16
   GTP + H2O -> 2-Amino-4-hydroxy-6-(erythro-1,2,3-trihydroxypropyl)dihydropteridine triphosphate + Formate + H+  (cytosol)
   Genes: WP_009020481.1

87. Dihydroneopterin triphosphate pyrophosphatase, EC 3.6.1.67
   2-Amino-4-hydroxy-6-(erythro-1,2,3-trihydroxypropyl)dihydropteridine triphosphate + H2O -> Dihydroneopterin monophosphate + H+ + Diphosphate  (cytosol)
   Genes: WP_009020750.1 or WP_009021319.1 or WP_040482329.1 or WP_050759508.1

88. Dihydroneopterin monophosphate dephosphorylase, EC 3.6.1.-
   Dihydroneopterin monophosphate + H2O -> Dihydroneopterin + Phosphate  (cytosol)
   Genes: WP_009020750.1 or WP_009020967.1 or WP_009021319.1 or WP_040482329.1

89. Dihydroneopterin aldolase reversible, EC 4.1.2.25
   Dihydroneopterin <-> 6-hydroxymethyl dihydropterin + Glycolaldehyde  (cytosol)
   Genes: WP_009019573.1

90. 6-hydroxymethyl-dihydropterin pyrophosphokinase, EC 2.7.6.3
   6-hydroxymethyl dihydropterin + ATP -> 6-hydroxymethyl-dihydropterin pyrophosphate + AMP + H+  (cytosol)
   Genes: WP_009020136.1

91. GTP cyclohydrolase II (25drapp), EC 3.5.4.25
   GTP + 3 H2O -> 2,5-Diamino-6-(ribosylamino)-4-(3H)-pyrimidinone 5'-phosphate + Formate + 2 H+ + Diphosphate  (cytosol)

92. Diaminohydroxyphosphoribosylaminopryrimidine deaminase (25drapp), EC 3.5.4.26
   2,5-Diamino-6-(ribosylamino)-4-(3H)-pyrimidinone 5'-phosphate + H+ + H2O -> 5-Amino-6-(5'-phosphoribosylamino)uracil + Ammonium  (cytosol)
   Genes: WP_040482450.1

93. 5-amino-6-(5-phosphoribosylamino)uracil reductase, EC 1.1.1.193
   5-Amino-6-(5'-phosphoribosylamino)uracil + H+ + Nicotinamide adenine dinucleotide phosphate - reduced -> 5-Amino-6-(5'-phosphoribitylamino)uracil + Nicotinamide adenine dinucleotide phosphate  (cytosol)
   Genes: WP_040482450.1

94. Pyrimidine phosphatase, EC 3.1.3.-
   5-Amino-6-(5'-phosphoribitylamino)uracil + H2O -> 4-(1-D-Ribitylamino)-5-aminouracil + Phosphate  (cytosol)
   Genes: WP_009020577.1

95. GTP diphosphokinase, EC 2.7.6.5
   ATP + GTP -> AMP + Guanosine 3'-diphosphate 5'-triphosphate + H+  (cytosol)
   Genes: WP_040482091.1

96. Guanosine-5'-triphosphate,3'-diphosphate diphosphatase, EC 3.6.1.40
   Guanosine 3'-diphosphate 5'-triphosphate + H2O -> H+ + Phosphate + Guanosine 3',5'-bis(diphosphate)  (cytosol)
   Genes: WP_009018957.1

97. Guanosine-3',5'-bis(diphosphate) 3'-diphosphatase, EC 3.1.7.2
   H2O + Guanosine 3',5'-bis(diphosphate) -> GDP + Diphosphate  (cytosol)
   Genes: WP_009021499.1

98. Hydroxymethylpyrimidine kinase (ATP), EC 2.7.1.49
   4-Amino-5-hydroxymethyl-2-methylpyrimidine + ATP -> 4-Amino-2-methyl-5-phosphomethylpyrimidine + ADP + H+  (cytosol)
   Genes: WP_009019348.1

99. Phosphomethylpyrimidine kinase, EC 2.7.4.7
   4-Amino-2-methyl-5-phosphomethylpyrimidine + ATP -> 2-Methyl-4-amino-5-hydroxymethylpyrimidine diphosphate + ADP  (cytosol)

100. 2-Methyl-4-amino-5-hydroxymethylpyrimidine diphosphatase
   2-Methyl-4-amino-5-hydroxymethylpyrimidine diphosphate + H2O -> 4-Amino-2-methyl-5-phosphomethylpyrimidine + H+ + Phosphate  (cytosol)
   Genes: WP_009018876.1

101. Lipoyl(octanoyl) transferase
   H+ + Octanoyl-ACP (n-C8:0ACP) -> Acyl carrier protein + Octanoate (protein bound)  (cytosol)
   Genes: WP_009021204.1

102. Lipoate synthase
   [4Fe-4S] iron-sulfur cluster + 2 S-Adenosyl-L-methionine + H+ + Nicotinamide adenine dinucleotide + Octanoate (protein bound) -> [2Fe-2S] iron-sulfur cluster + 2 5'-Deoxyadenosine + 2 Fe2+ + Lipoate (protein bound) + 2 L-Methionine + Nicotinamide adenine dinucleotide - reduced  (cytosol)
   Genes: WP_009020441.1

103. Biotin synthase
   [2Fe-2S] iron-sulfur cluster + S-Adenosyl-L-methionine + Dethiobiotin -> [2Fe-1S] desulfurated iron-sulfur cluster + Biotin + 5'-Deoxyadenosine + H+ + L-Methionine  (cytosol)

104. SUF [2Fe-2S] regeneration
   [2Fe-1S] desulfurated iron-sulfur cluster + ATP + H2O + SufBCD scaffold complex + SufSE with bound sulfur -> ADP + 5 H+ + Phosphate + SufBCD with bound [2Fe-2S] cluster + SufSE sulfur acceptor complex  (cytosol)
   Genes: (WP_009018814.1 and WP_009018960.1 and WP_009018996.1 and WP_009020193.1 and WP_040482068.1) or (WP_009018960.1 and WP_009018996.1 and WP_009020193.1 and WP_009021630.1 and WP_040482068.1)

105. SUF [2Fe-2S] Synthesis II
   ATP + Flavin adenine dinucleotide reduced + 2 Fe2+ + H2O + SufBCD with bound [2Fe-2S] cluster + 2 SufSE with bound sulfur -> ADP + Flavin adenine dinucleotide oxidized + 7 H+ + Phosphate + SufBCD with two bound [2Fe-2S] clusters + 2 SufSE sulfur acceptor complex  (cytosol)

106. SUF [4Fe-4S] Reduction
   Flavin adenine dinucleotide reduced + 2 H+ + SufBCD with two bound [2Fe-2S] clusters -> Flavin adenine dinucleotide oxidized + SufBCD with bound [4Fe-4S] cluster  (cytosol)
   Genes: WP_009018960.1 and WP_009020193.1 and WP_040482068.1

107. SUF [4Fe-4S] Transfer
   4 H+ + SufBCD with bound [4Fe-4S] cluster -> [4Fe-4S] iron-sulfur cluster + SufBCD scaffold complex  (cytosol)
   Genes: WP_009018960.1 and WP_009020193.1 and WP_009020739.1 and WP_040482068.1

108. SUF Cysteine desulfuration
   L-Cysteine + SufSE sulfur acceptor complex -> L-Alanine + SufSE with bound sulfur  (cytosol)
   Genes: (WP_009018814.1 and WP_009018996.1) or (WP_009018996.1 and WP_009021630.1)

109. SUF [2Fe-2S] Transfer
   4 H+ + SufBCD with bound [2Fe-2S] cluster -> [2Fe-2S] iron-sulfur cluster + SufBCD scaffold complex  (cytosol)
   Genes: WP_009018960.1 and WP_009020193.1 and WP_009020739.1 and WP_040482068.1

110. 5'-deoxyadenosine nuclosidase
   5'-Deoxyadenosine + H2O -> 5'-deoxyribose + Adenine  (cytosol)

111. Ferrochelatase, EC 4.99.1.1
   Fe2+ + Protoporphyrin -> 2 H+ + Protoheme  (cytosol)
   Genes: WP_009020160.1

112. Sirohydrochlorin ferrochelatase, EC 4.99.1.4
   Fe2+ + Sirohydrochlorin -> 3 H+ + Siroheme  (cytosol)
   Genes: WP_009020998.1

113. 3-methyl-2-oxobutanoate hydroxymethyltransferase, EC 2.1.2.11
   3-Methyl-2-oxobutanoate + H2O + 5,10-Methylenetetrahydrofolate -> 2-Dehydropantoate + 5,6,7,8-Tetrahydrofolate  (cytosol)
   Genes: WP_009021618.1

114. 2-dehydropantoate 2-reductase, EC 1.1.1.169
   2-Dehydropantoate + H+ + Nicotinamide adenine dinucleotide phosphate - reduced -> Nicotinamide adenine dinucleotide phosphate + (R)-Pantoate  (cytosol)
   Genes: WP_009020240.1 or WP_081443862.1

115. NAD diphosphatase, EC 3.6.1.9
   H2O + Nicotinamide adenine dinucleotide -> AMP + 2 H+ + NMN  (cytosol)
   Genes: WP_009020302.1 or WP_009020833.1

116. NMN nucleosidase, EC 3.2.2.14
   H2O + NMN -> H+ + Nicotinamide + Alpha-D-Ribose 5-phosphate  (cytosol)

117. Nicotinamidase, EC 3.5.1.19
   H2O + Nicotinamide -> Nicotinate + Ammonium  (cytosol)
   Genes: WP_009019396.1 or WP_050759558.1

118. NAD kinase, EC 2.7.1.23
   ATP + Nicotinamide adenine dinucleotide -> ADP + H+ + Nicotinamide adenine dinucleotide phosphate  (cytosol)
   Genes: WP_009019849.1

119. NAD synthase (nh3), EC 6.3.1.5
   ATP + Deamino-NAD+ + Ammonium -> AMP + H+ + Nicotinamide adenine dinucleotide + Diphosphate  (cytosol)
   Genes: WP_009021702.1

120. Nmn hydrolysis, EC 3.1.3.5
   H2O + NMN -> Phosphate + N Ribosylnicotinamide C11H15N2O5  (extracellular space)
   Genes: WP_040482017.1

121. Ribosylnicotinamide kinase, EC 2.7.1.22
   ATP + N Ribosylnicotinamide C11H15N2O5 -> ADP + H+ + NMN  (cytosol)
   Genes: WP_009019504.1

122. Thiamine kinase, EC 2.7.1.89
   ATP + Thiamin -> ADP + H+ + Thiamin monophosphate  (cytosol)
   Genes: WP_081443996.1

123. Coproporphyrinogen oxidase (O2 required), EC 1.3.3.3
   Coproporphyrinogen III + 2 H+ + O2 -> 2 CO2 + 2 H2O + Protoporphyrinogen IX  (cytosol)
   Genes: WP_009018929.1

124. Protoporphyrinogen oxidase (aerobic), EC 1.3.3.4
   1.5 O2 + Protoporphyrinogen IX -> 3 H2O + Protoporphyrin  (cytosol)
   Genes: WP_009018997.1 or WP_009020368.1 or WP_040481564.1

125. Oxygen Independent coproporphyrinogen-III oxidase, EC 1.3.99.22
   2 S-Adenosyl-L-methionine + Coproporphyrinogen III -> 2 CO2 + 2 5'-Deoxyadenosine + 2 L-Methionine + Protoporphyrinogen IX  (cytosol)
   Genes: WP_009019151.1 or WP_009020955.1

126. Glutamate-1-semialdehyde aminotransferase, EC 5.4.3.8
   L-Glutamate 1-semialdehyde <-> 5-Amino-4-oxopentanoate  (cytosol)
   Genes: WP_009020294.1 or WP_040481423.1

127. Porphobilinogen synthase, EC 4.2.1.24
   2 5-Amino-4-oxopentanoate -> H+ + 2 H2O + Porphobilinogen  (cytosol)
   Genes: WP_009019090.1

128. Hydroxymethylbilane synthase, EC 4.3.1.8
   H2O + 4 Porphobilinogen -> Hydroxymethylbilane + 4 Ammonium  (cytosol)
   Genes: WP_009020705.1

129. Uroporphyrinogen-III synthase, EC 4.2.1.75
   Hydroxymethylbilane -> H2O + Uroporphyrinogen III  (cytosol)
   Genes: WP_009021535.1

130. Uroporphyrinogen methyltransferase, EC 2.1.1.107
   2 S-Adenosyl-L-methionine + Uroporphyrinogen III -> 2 S-Adenosyl-L-homocysteine + Dihydrosirohydrochlorin + H+  (cytosol)
   Genes: WP_009020998.1

131. Sirohydrochlorin dehydrogenase (NAD), EC 1.3.1.76
   Dihydrosirohydrochlorin + Nicotinamide adenine dinucleotide -> H+ + Nicotinamide adenine dinucleotide - reduced + Sirohydrochlorin  (cytosol)
   Genes: WP_009020998.1

132. Uroporphyrinogen decarboxylase (uroporphyrinogen III), EC 4.1.1.37
   4 H+ + Uroporphyrinogen III -> 4 CO2 + Coproporphyrinogen III  (cytosol)
   Genes: WP_009018990.1

133. Glutamyl-tRNA reductase, EC 1.2.1.70
   L-Glutamyl-tRNA(Glu) + H+ + Nicotinamide adenine dinucleotide phosphate - reduced -> L-Glutamate 1-semialdehyde + Nicotinamide adenine dinucleotide phosphate + TRNA (Glu)  (cytosol)
   Genes: WP_009021359.1

134. Glutamyl-tRNA synthetase, EC 6.1.1.24
   ATP + L-Glutamate + TRNA (Glu) -> AMP + L-Glutamyl-tRNA(Glu) + Diphosphate  (cytosol)
   Genes: WP_009020284.1 or WP_040482006.1